RNA processing > RNA modification > pseudouridylation > tRNA pseudouridine synthase (TruD)
Fragaria vesca, MapMan bin assignment (PLAZA 5.0)

Identifier: 16.5.3.3
Parent bin: RNA processing > RNA modification > pseudouridylation

Genes assigned to this bin (1):
- FvH4_6g03330
